Pathway: Ether lipid metabolism - Ziziphus jujuba (Chinese jujube)
KEGG pathway zju00565
Organism: Ziziphus jujuba (Chinese jujube) (Eukaryotes > Plants > Eudicots > Buckthorn family)
Genes are placed on KEGG's reference pathway by orthology. The organism may not use every step.
Class: Metabolism > Lipid metabolism

## Reactions
* O-1-Alk-1-enyl-2-acyl-sn-glycero-3-phosphoethanolamine => 1-(1-Alkenyl)-sn-glycero-3-phosphoethanolamine. O-1-Alk-1-enyl-2-acyl-sn-glycero-3-phosphoethanolamine + H2O <=> 1-(1-Alkenyl)-sn-glycero-3-phosphoethanolamine + Carboxylate (R07379, EC 3.1.1.4). Catalysed by secretory phospholipase A2: 107432157; TAG lipase / steryl ester hydrolase / phospholipase A2 / LPA acyltransferase: 107433789.
* O-1-Alk-1-enyl-2-acyl-sn-glycero-3-phosphoethanolamine => 1-Alkenyl-2-acylglycerol. O-1-Alk-1-enyl-2-acyl-sn-glycero-3-phosphoethanolamine + H2O <=> 1-Alkenyl-2-acylglycerol + Ethanolamine phosphate (R07381, EC 3.1.4.3). Catalysed by phospholipase C: 107410701.
* O-1-Alk-1-enyl-2-acyl-sn-glycero-3-phosphoethanolamine <=> 1-Alkenyl-2-acylglycerol. O-1-Alk-1-enyl-2-acyl-sn-glycero-3-phosphoethanolamine + CMP <=> 1-Alkenyl-2-acylglycerol + CDP-ethanolamine (R07384, EC 2.7.8.1). Catalysed by ethanolaminephosphotransferase: 107428265.
* 1-Radyl-2-acyl-sn-glycero-3-phosphocholine => 1-Organyl-2-lyso-sn-glycero-3-phosphocholine. 1-Radyl-2-acyl-sn-glycero-3-phosphocholine + H2O <=> 1-Organyl-2-lyso-sn-glycero-3-phosphocholine + Carboxylate (R07387, EC 3.1.1.4). Catalysed by secretory phospholipase A2: 107432157; TAG lipase / steryl ester hydrolase / phospholipase A2 / LPA acyltransferase: 107433789.
* 1-Alkyl-2-acylglycerol => 1-Alkyl-2-acylglycerophosphoethanolamine. CDP-ethanolamine + 1-Alkyl-2-acylglycerol <=> CMP + 1-Alkyl-2-acylglycerophosphoethanolamine (R06364, EC 2.7.8.1). Catalysed by ethanolaminephosphotransferase: 107428265.
